AMP biosynthesis via de novo pathway in Goekera deserti

Class: Purine metabolism. Proteins placed by automatic annotation (unreviewed entries).

Sub-pathway: AMP from IMP
Step 1 of 2: adenylosuccinate synthase (EC 6.3.4.4). Genes: purA (G1H19_03240, A0A7K3WAJ2)
  IMP + L-aspartate + GTP = N(6)-(1,2-dicarboxyethyl)-AMP + GDP + phosphate + 2 H(+) [RHEA:15753]
Step 2 of 2: adenylosuccinate lyase (EC 4.3.2.2). Genes: G1H19_03215 (A0A7K3W9J3)
  N(6)-(1,2-dicarboxyethyl)-AMP = fumarate + AMP [RHEA:16853]
  (2S)-2-[5-amino-1-(5-phospho-beta-D-ribosyl)imidazole-4-carboxamido]succinate = 5-amino-1-(5-phospho-beta-D-ribosyl)imidazole-4-carboxamide + fumarate [RHEA:23920]
